Cyp2a5
Organism: Mus musculus (translated from human by orthology)
Identifier: Q80XK1

Regulation collected from pathway and interaction resources:
Nr3c1 (Glucocorticoid receptor) induces transcription of Cyp2a5 [ExTRI, GEREDB, IntAct, NTNU.Curated, DoRothEA confidence D; PMID 17978169, 19702528]
Cebpa (CCAAT/enhancer-binding protein alpha) induces transcription of Cyp2a5 [ExTRI, NTNU.Curated; PMID 15671201]
Foxa2 (Hepatocyte nuclear factor 3-beta) induces transcription of Cyp2a5 [Pavlidis2021; PMID 25667220]
Nfya (Nuclear transcription factor Y subunit alpha) induces transcription of Cyp2a5 [TRRUST, DoRothEA confidence D; PMID 15247629]
Pou2f1 induces transcription of Cyp2a5 [ExTRI, NTNU.Curated; PMID 15671201]